Phenylalanine, tyrosine and tryptophan biosynthesis - Fusarium poae
KEGG pathway fpoa00400
Organism: Fusarium poae (Eukaryotes > Fungi > Ascomycetes > Sordariomycetes)
The steps and any description are KEGG's general ones. This genome's genes are matched to them by orthology.
Class: Metabolism > Amino acid metabolism

## Shikimate pathway, phosphoenolpyruvate + erythrose-4P => chorismate (module M00022, complete in this genome)
1) Phosphoenolpyruvate + D-Erythrose 4-phosphate => 2-Dehydro-3-deoxy-D-arabino-heptonate 7-phosphate. Phosphoenolpyruvate + D-Erythrose 4-phosphate + H2O <=> 2-Dehydro-3-deoxy-D-arabino-heptonate 7-phosphate + Orthophosphate (R01826, EC 2.5.1.54). Catalysed by 3-deoxy-7-phosphoheptulonate synthase: AMT16 (FPOAC1_000498), ARO8 (FPOAC1_001598), ARO4 (FPOAC1_004411).
2) 2-Dehydro-3-deoxy-D-arabino-heptonate 7-phosphate => 3-Dehydroquinate. 2-Dehydro-3-deoxy-D-arabino-heptonate 7-phosphate <=> 3-Dehydroquinate + Orthophosphate (R03083, EC 4.2.3.4). Catalysed by 3-dehydroquinate synthase: FPOAC1_011373; pentafunctional AROM polypeptide: FPOAC1_006746.
3) 3-Dehydroquinate <=> 3-Dehydroshikimate. 3-Dehydroquinate <=> 3-Dehydroshikimate + H2O (R03084, EC 4.2.1.10). Catalysed by 3-dehydroquinate dehydratase I: FPOAC1_003116; 3-dehydroquinate dehydratase II: QUTE2 (FPOAC1_008650); pentafunctional AROM polypeptide: FPOAC1_006746.
4) 3-Dehydroshikimate <=> Shikimate. Shikimate + NADP+ <=> 3-Dehydroshikimate + NADPH + H+ (R02413, EC 1.1.1.25). Catalysed by pentafunctional AROM polypeptide: FPOAC1_006746.
5) Shikimate => Shikimate 3-phosphate. ATP + Shikimate <=> ADP + Shikimate 3-phosphate (R02412, EC 2.7.1.71). Catalysed by pentafunctional AROM polypeptide: FPOAC1_006746.
6) Shikimate 3-phosphate <=> 5-O-(1-Carboxyvinyl)-3-phosphoshikimate. Phosphoenolpyruvate + Shikimate 3-phosphate <=> Orthophosphate + 5-O-(1-Carboxyvinyl)-3-phosphoshikimate (R03460, EC 2.5.1.19). Catalysed by pentafunctional AROM polypeptide: FPOAC1_006746.
7) 5-O-(1-Carboxyvinyl)-3-phosphoshikimate => Chorismate. 5-O-(1-Carboxyvinyl)-3-phosphoshikimate <=> Chorismate + Orthophosphate (R01714, EC 4.2.3.5). Catalysed by chorismate synthase: ARO2 (FPOAC1_001767).

## Tryptophan biosynthesis, chorismate => tryptophan (module M00023, complete in this genome)
1) Chorismate => Anthranilate. Chorismate + Ammonia <=> Anthranilate + Pyruvate + H2O (R00985, EC 4.1.3.27). Catalysed by anthranilate synthase component I: FPOAC1_010238; anthranilate synthase / indole-3-glycerol phosphate synthase / phosphoribosylanthranilate isomerase: TRP1 (FPOAC1_008124). Alternatively: Chorismate + L-Glutamine <=> Anthranilate + Pyruvate + L-Glutamate (R00986, EC 4.1.3.27). Catalysed by anthranilate synthase component I: FPOAC1_010238; anthranilate synthase / indole-3-glycerol phosphate synthase / phosphoribosylanthranilate isomerase: TRP1.
2) Anthranilate <=> N-(5-Phospho-D-ribosyl)anthranilate. N-(5-Phospho-D-ribosyl)anthranilate + Diphosphate <=> Anthranilate + 5-Phospho-alpha-D-ribose 1-diphosphate (R01073, EC 2.4.2.18). Catalysed by anthranilate phosphoribosyltransferase: FPOAC1_000621.
3) N-(5-Phospho-D-ribosyl)anthranilate <=> 1-(2-Carboxyphenylamino)-1-deoxy-D-ribulose 5-phosphate (R03509, EC 5.3.1.24). Catalysed by anthranilate synthase / indole-3-glycerol phosphate synthase / phosphoribosylanthranilate isomerase: TRP1.
4) 1-(2-Carboxyphenylamino)-1-deoxy-D-ribulose 5-phosphate <=> Indoleglycerol phosphate. 1-(2-Carboxyphenylamino)-1-deoxy-D-ribulose 5-phosphate <=> Indoleglycerol phosphate + CO2 + H2O (R03508, EC 4.1.1.48). Catalysed by anthranilate synthase / indole-3-glycerol phosphate synthase / phosphoribosylanthranilate isomerase: TRP1.
5) Indoleglycerol phosphate <=> L-Tryptophan. L-Serine + Indoleglycerol phosphate <=> L-Tryptophan + D-Glyceraldehyde 3-phosphate + H2O (R02722, EC 4.2.1.20). Catalysed by tryptophan synthase: TRP3 (FPOAC1_009460).

## Phenylalanine biosynthesis, chorismate => phenylpyruvate => phenylalanine (module M00024, complete in this genome)
1) Chorismate <=> Prephenate (R01715, EC 5.4.99.5). Catalysed by chorismate mutase: FPOAC1_012054.
2) Prephenate => Phenylpyruvate. Prephenate <=> Phenylpyruvate + H2O + CO2 (R01373, EC 4.2.1.51). Catalysed by prephenate dehydratase: FPOAC1_008182.
3) Phenylpyruvate <=> L-Phenylalanine. L-Phenylalanine + 2-Oxoglutarate <=> Phenylpyruvate + L-Glutamate (R00694, EC 2.6.1.1, 2.6.1.5, 2.6.1.57, 2.6.1.9). Catalysed by histidinol-phosphate aminotransferase: FPOAC1_012002; aromatic amino acid aminotransferase I / 2-aminoadipate transaminase: FPOAC1_001382; aspartate aminotransferase, cytoplasmic: FPOAC1_009862, FPOAC1_011905; aspartate aminotransferase, mitochondrial: GOT2 (FPOAC1_009463).

## Tyrosine biosynthesis, chorismate => HPP => tyrosine (module M00025, complete in this genome)
1) Chorismate <=> Prephenate. Reaction R01715 (FPOAC1_012054), as in step 1 of module M00024.
2) Prephenate <=> 3-(4-Hydroxyphenyl)pyruvate. Prephenate + NADP+ <=> 3-(4-Hydroxyphenyl)pyruvate + CO2 + NADPH + H+ (R01730, EC 1.3.1.13). Catalysed by prephenate dehydrogenase (NADP+): FPOAC1_006586.
3) 3-(4-Hydroxyphenyl)pyruvate <=> L-Tyrosine. L-Tyrosine + 2-Oxoglutarate <=> 3-(4-Hydroxyphenyl)pyruvate + L-Glutamate (R00734, EC 2.6.1.1, 2.6.1.5, 2.6.1.57, 2.6.1.9). Catalysed by histidinol-phosphate aminotransferase: FPOAC1_012002; aromatic amino acid aminotransferase I / 2-aminoadipate transaminase: FPOAC1_001382; aspartate aminotransferase, cytoplasmic: FPOAC1_009862, FPOAC1_011905; aspartate aminotransferase, mitochondrial: GOT2.

## Further reactions
* L-Arogenate => L-Phenylalanine. L-Arogenate <=> L-Phenylalanine + H2O + CO2 (R00691, EC 4.2.1.51). Catalysed by prephenate dehydratase: FPOAC1_008182.
* 3-Dehydroshikimate => 3,4-Dihydroxybenzoate. 3-Dehydroshikimate <=> 3,4-Dihydroxybenzoate + H2O (R01627, EC 4.2.1.118). Catalysed by 3-dehydroshikimate dehydratase: FPOAC1_006301, FPOAC1_008651.
* Quinate <=> 3-Dehydroquinate. Quinate + NAD+ <=> 3-Dehydroquinate + NADH + H+ (R01872, EC 1.1.1.24). Catalysed by quinate dehydrogenase: FPOAC1_006297, QA3 (FPOAC1_008652).

## Modules complete in this genome
* Shikimate pathway, phosphoenolpyruvate + erythrose-4P => chorismate (M00022)
* Tryptophan biosynthesis, chorismate => tryptophan (M00023)
* Phenylalanine biosynthesis, chorismate => phenylpyruvate => phenylalanine (M00024)
* Tyrosine biosynthesis, chorismate => HPP => tyrosine (M00025)
